Organism: Punica granatum
Source: MapMan bin assignment (PLAZA 5.0)

Genes assigned to this bin (5):
PGR004G0393, PGR119G0694, PGR083G0941, PGR042G1150, PGR142G2523

MapMan bin: Cell cycle organisation > cell cycle control > cyclin-dependent regulation > cyclin activities > cyclin (CYCP)
Identifier: 13.1.1.1.7
Parent bin: Cell cycle organisation > cell cycle control > cyclin-dependent regulation > cyclin activities
